Pathway: Glycerolipid metabolism - Deinococcus deserti
KEGG pathway ddr00561
Organism: Deinococcus deserti (Prokaryotes > Bacteria > Deinococcota > Deinococcus)
Projected from a reference pathway through KEGG orthologs, so not all of it need apply to this organism.
Class: Metabolism > Lipid metabolism

Reactions:
  1-Acyl-sn-glycerol 3-phosphate => Phosphatidate. Phosphatidate + CoA <=> 1-Acyl-sn-glycerol 3-phosphate + Acyl-CoA (R02241, EC 2.3.1.51). Catalysed by 1-acyl-sn-glycerol-3-phosphate acyltransferase: Deide_02130, Deide_2p01205.
  1-Acylglycerol => Glycerol. 1-Acylglycerol + H2O <=> Glycerol + Fatty acid (R01351, EC 3.1.1.23). Catalysed by acylglycerol lipase: Deide_16080.
  Glycerol => sn-Glycerol 3-phosphate. ATP + Glycerol <=> ADP + sn-Glycerol 3-phosphate (R00847, EC 2.7.1.30). Catalysed by glycerol kinase: Deide_2p00220.
  Acyl phosphate + sn-Glycerol 3-phosphate => 1-Acyl-sn-glycerol 3-phosphate. Acyl phosphate + sn-Glycerol 3-phosphate <=> 1-Acyl-sn-glycerol 3-phosphate + Orthophosphate (R12241, EC 2.3.1.275). Catalysed by acyl phosphate:glycerol-3-phosphate acyltransferase: Conserved hypothetical protein (Deide_00220), Deide_15720.
  1,2-Diacyl-sn-glycerol => Phosphatidate. ATP + 1,2-Diacyl-sn-glycerol <=> ADP + Phosphatidate (R02240, EC 2.7.1.107). Catalysed by diacylglycerol kinase (ATP): Deide_10730.
  1,2-Diacyl-sn-glycerol => 3-D-Glucosyl-1,2-diacylglycerol. UDP-glucose + 1,2-Diacyl-sn-glycerol <=> UDP + 3-D-Glucosyl-1,2-diacylglycerol (R02689, EC 2.4.1.315). Catalysed by processive 1,2-diacylglycerol beta-glucosyltransferase: Deide_10540.
  3-D-Glucosyl-1,2-diacylglycerol => Diglucosyldiacylglycerol. 3-D-Glucosyl-1,2-diacylglycerol + UDP-glucose <=> Diglucosyldiacylglycerol + UDP (R04377, EC 2.4.1.315). Catalysed by processive 1,2-diacylglycerol beta-glucosyltransferase: Deide_10540.
  1,2-Diacyl-sn-glycerol => 1,2-Diacyl-3-alpha-D-glucosyl-sn-glycerol. UDP-glucose + 1,2-Diacyl-sn-glycerol <=> UDP + 1,2-Diacyl-3-alpha-D-glucosyl-sn-glycerol (R10850, EC 2.4.1.337). Catalysed by 1,2-diacylglycerol 3-alpha-glucosyltransferase: Deide_06310.
  D-Glyceraldehyde <=> D-Glycerate. D-Glyceraldehyde + NAD+ + H2O <=> D-Glycerate + NADH + H+ (R01752, EC 1.2.1.3). Catalysed by aldehyde dehydrogenase (NAD+): Deide_21140, Deide_2p00500.
  D-Glycerate => 2-Phospho-D-glycerate. D-Glycerate + ATP <=> 2-Phospho-D-glycerate + ADP (R08572, EC 2.7.1.165). Catalysed by glycerate 2-kinase: Deide_1p01720.
  Acyl-[acyl-carrier protein] => Acyl phosphate. Acyl-[acyl-carrier protein] + Orthophosphate <=> Acyl phosphate + Acyl-carrier protein (R12240, EC 2.3.1.274). Catalysed by phosphate acyltransferase: plsX (Deide_18570).
